Pathway: Pinene, camphor and geraniol degradation - Micromonospora cathayae
KEGG pathway mcay00907
Organism: Micromonospora cathayae (Prokaryotes > Bacteria > Actinomycetota > Micromonospora)
Genes are placed on KEGG's reference pathway by orthology. The organism may not use every step.
Only part of this genome's gene assignments is listed here.
Class: Metabolism > Metabolism of terpenoids and polyketides

## Reactions
* 3-Hydroxy-3-(4-methylpent-3-en-1-yl)glutaryl-CoA => 7-Methyl-3-oxo-6-octenoyl-CoA. 3-Hydroxy-3-(4-methylpent-3-en-1-yl)glutaryl-CoA <=> 7-Methyl-3-oxo-6-octenoyl-CoA + Acetate (R08090, EC 4.1.3.4). Catalysed by hydroxymethylglutaryl-CoA lyase: PVK37_06465.
